Selenocysteinyl-tRNA(Sec) biosynthesis in Desulfomicrobium baculatum DSM 4028

Class: Aminoacyl-tRNA biosynthesis. Proteins placed by automatic annotation (unreviewed entries).

Sub-pathway: L-seryl-tRNA(Sec) from L-serine and tRNA(Sec)
Step 1 of 1: serine--tRNA ligase (EC 6.1.1.11). Genes: serS (Dbac_2626, C7LSV3)
  tRNA(Ser) + L-serine + ATP = L-seryl-tRNA(Ser) + AMP + diphosphate + H(+) [RHEA:12292]
  tRNA(Sec) + L-serine + ATP = L-seryl-tRNA(Sec) + AMP + diphosphate + H(+) [RHEA:42580]

Sub-pathway: selenocysteinyl-tRNA(Sec) from L-seryl-tRNA(Sec) (bacterial route)
Step 1 of 1: L-seryl-tRNA(Sec) selenium transferase (EC 2.9.1.1). Genes: selA (Dbac_0506, C7LWD8)
  L-seryl-tRNA(Sec) + selenophosphate + H(+) = L-selenocysteinyl-tRNA(Sec) + phosphate [RHEA:22728]
